# Purine metabolism - Xanthomonas hyacinthi
KEGG pathway xhy00230
Organism: Xanthomonas hyacinthi (Prokaryotes > Bacteria > other Gammaproteobacteria > Xanthomonas)
Genes are placed on KEGG's reference pathway by orthology. The organism may not use every step.
Only part of this genome's gene assignments is listed here.
Class: Metabolism > Nucleotide metabolism

## De novo purine biosynthesis, PRPP + glutamine => IMP (module M00048, complete in this genome)
1) 5-Phospho-alpha-D-ribose 1-diphosphate + L-Glutamine => 5-Phosphoribosylamine. 5-Phosphoribosylamine + Diphosphate + L-Glutamate <=> L-Glutamine + 5-Phospho-alpha-D-ribose 1-diphosphate + H2O (R01072, EC 2.4.2.14). Catalysed by amidophosphoribosyltransferase: purF (FZ025_04155).
2) 5-Phosphoribosylamine => 5'-Phosphoribosylglycinamide. ATP + 5-Phosphoribosylamine + Glycine <=> ADP + Orthophosphate + 5'-Phosphoribosylglycinamide (R04144, EC 6.3.4.13). Catalysed by phosphoribosylamine---glycine ligase: purD (FZ025_07405).
3) 5'-Phosphoribosylglycinamide => 5'-Phosphoribosyl-N-formylglycinamide. 10-Formyltetrahydrofolate + 5'-Phosphoribosylglycinamide <=> Tetrahydrofolate + 5'-Phosphoribosyl-N-formylglycinamide (R04325, EC 2.1.2.2). Catalysed by phosphoribosylglycinamide formyltransferase 1: FZ025_03000. Alternatively: Formate + ATP + 5'-Phosphoribosylglycinamide <=> ADP + Orthophosphate + 5'-Phosphoribosyl-N-formylglycinamide (R06974, EC 6.3.1.21). Catalysed by phosphoribosylglycinamide formyltransferase 2: purT (FZ025_04285).
4) 5'-Phosphoribosyl-N-formylglycinamide => 2-(Formamido)-N1-(5'-phosphoribosyl)acetamidine. ATP + 5'-Phosphoribosyl-N-formylglycinamide + L-Glutamine + H2O <=> ADP + Orthophosphate + 2-(Formamido)-N1-(5'-phosphoribosyl)acetamidine + L-Glutamate (R04463, EC 6.3.5.3). Catalysed by phosphoribosylformylglycinamidine synthase: purL (FZ025_05360).
5) 2-(Formamido)-N1-(5'-phosphoribosyl)acetamidine => Aminoimidazole ribotide. Reaction R04208.
6) Aminoimidazole ribotide => 5-Carboxyamino-1-(5-phospho-D-ribosyl)imidazole. Reaction R07404.
7) 5-Carboxyamino-1-(5-phospho-D-ribosyl)imidazole <=> 1-(5-Phospho-D-ribosyl)-5-amino-4-imidazolecarboxylate (R07405, EC 5.4.99.18). Catalysed by 5-(carboxyamino)imidazole ribonucleotide mutase: purE (FZ025_00765).
8) 1-(5-Phospho-D-ribosyl)-5-amino-4-imidazolecarboxylate <=> 1-(5'-Phosphoribosyl)-5-amino-4-(N-succinocarboxamide)-imidazole. ATP + 1-(5-Phospho-D-ribosyl)-5-amino-4-imidazolecarboxylate + L-Aspartate <=> ADP + Orthophosphate + 1-(5'-Phosphoribosyl)-5-amino-4-(N-succinocarboxamide)-imidazole (R04591, EC 6.3.2.6). Catalysed by phosphoribosylaminoimidazole-succinocarboxamide synthase: FZ025_11535.
9) 1-(5'-Phosphoribosyl)-5-amino-4-(N-succinocarboxamide)-imidazole <=> 1-(5'-Phosphoribosyl)-5-amino-4-imidazolecarboxamide. 1-(5'-Phosphoribosyl)-5-amino-4-(N-succinocarboxamide)-imidazole <=> Fumarate + 1-(5'-Phosphoribosyl)-5-amino-4-imidazolecarboxamide (R04559, EC 4.3.2.2). Catalysed by adenylosuccinate lyase: purB (FZ025_17780).
10) 1-(5'-Phosphoribosyl)-5-amino-4-imidazolecarboxamide => 1-(5'-Phosphoribosyl)-5-formamido-4-imidazolecarboxamide. 10-Formyltetrahydrofolate + 1-(5'-Phosphoribosyl)-5-amino-4-imidazolecarboxamide <=> Tetrahydrofolate + 1-(5'-Phosphoribosyl)-5-formamido-4-imidazolecarboxamide (R04560, EC 2.1.2.3). Catalysed by phosphoribosylaminoimidazolecarboxamide formyltransferase / IMP cyclohydrolase: purH (FZ025_07400).
11) 1-(5'-Phosphoribosyl)-5-formamido-4-imidazolecarboxamide <=> IMP. IMP + H2O <=> 1-(5'-Phosphoribosyl)-5-formamido-4-imidazolecarboxamide (R01127, EC 3.5.4.10). Catalysed by phosphoribosylaminoimidazolecarboxamide formyltransferase / IMP cyclohydrolase: purH.

## Adenine ribonucleotide degradation, AMP => Urate (module M00958, complete in this genome)
1) AMP => IMP. Reaction R00181.
2) IMP => Inosine. IMP + H2O <=> Inosine + Orthophosphate (R01126, EC 3.1.3.5). Catalysed by 5'-nucleotidase: FZ025_17910; 5'/3'-nucleotidase: surE (FZ025_18200).
3) From the substrate of step 1: AMP => Adenosine. AMP + H2O <=> Adenosine + Orthophosphate (R00183, EC 3.1.3.5). Catalysed by 5'-nucleotidase: FZ025_17910; 5'/3'-nucleotidase: surE.
4) Adenosine => Inosine. Adenosine + H2O <=> Inosine + Ammonia (R01560, EC 3.5.4.4). Catalysed by purine-nucleoside/S-methyl-5'-thioadenosine phosphorylase / adenosine deaminase: pgeF (FZ025_04575).
5) Inosine <=> Hypoxanthine. Inosine + Orthophosphate <=> Hypoxanthine + alpha-D-Ribose 1-phosphate (R01863, EC 2.4.2.1). Catalysed by purine-nucleoside/S-methyl-5'-thioadenosine phosphorylase / adenosine deaminase: pgeF.
6) Hypoxanthine => Xanthine. Hypoxanthine + NAD+ + H2O <=> Xanthine + NADH + H+ (R01768, EC 1.17.1.4). Catalysed by xanthine dehydrogenase small subunit: xdhA (FZ025_14320); xanthine dehydrogenase large subunit: xdhB (FZ025_14325); xanthine dehydrogenase YagT iron-sulfur-binding subunit: FZ025_21255.
7) Xanthine => Urate. Xanthine + NAD+ + H2O <=> Urate + NADH + H+ (R02103, EC 1.17.1.4). Catalysed by xanthine dehydrogenase small subunit: xdhA; xanthine dehydrogenase large subunit: xdhB; xanthine dehydrogenase YagT iron-sulfur-binding subunit: FZ025_21255.

## Deoxyribonucleotide biosynthesis, ADP/GDP/CDP/UDP => dATP/dGTP/dCTP/dUTP (module M00053, complete in this genome)
1) ADP => dADP. dADP + Thioredoxin disulfide + H2O <=> Thioredoxin + ADP (R02017, EC 1.17.4.1). Catalysed by ribonucleoside-diphosphate reductase alpha chain: FZ025_09610, FZ025_09815; ribonucleoside-diphosphate reductase beta chain: FZ025_09605.
2) dADP <=> dATP. ATP + dADP <=> ADP + dATP (R01137, EC 2.7.4.6). Catalysed by nucleoside-diphosphate kinase: FZ025_18665.
3) New starting compound: GDP => dGDP. dGDP + Thioredoxin disulfide + H2O <=> GDP + Thioredoxin (R02019, EC 1.17.4.1). Catalysed by ribonucleoside-diphosphate reductase alpha chain: FZ025_09610, FZ025_09815; ribonucleoside-diphosphate reductase beta chain: FZ025_09605.
4) dGDP <=> dGTP. ATP + dGDP <=> ADP + dGTP (R01857, EC 2.7.4.6). Catalysed by nucleoside-diphosphate kinase: FZ025_18665.
5) New starting compound: CDP => dCDP. dCDP + Thioredoxin disulfide + H2O <=> Thioredoxin + CDP (R02024, EC 1.17.4.1). Catalysed by ribonucleoside-diphosphate reductase alpha chain: FZ025_09610, FZ025_09815; ribonucleoside-diphosphate reductase beta chain: FZ025_09605.
6) dCDP => dCTP. ATP + dCDP <=> ADP + dCTP (R02326, EC 2.7.4.6). Catalysed by nucleoside-diphosphate kinase: FZ025_18665.
7) New starting compound: UDP => dUDP. dUDP + Thioredoxin disulfide + H2O <=> Thioredoxin + UDP (R02018, EC 1.17.4.1). Catalysed by ribonucleoside-diphosphate reductase alpha chain: FZ025_09610, FZ025_09815; ribonucleoside-diphosphate reductase beta chain: FZ025_09605.
8) dUDP => dUTP. ATP + dUDP <=> ADP + dUTP (R02331, EC 2.7.4.6). Catalysed by nucleoside-diphosphate kinase: FZ025_18665.

## Adenine ribonucleotide biosynthesis, IMP => ADP,ATP (module M00049, complete in this genome)
1) IMP => N6-(1,2-Dicarboxyethyl)-AMP. GTP + IMP + L-Aspartate <=> GDP + Orthophosphate + N6-(1,2-Dicarboxyethyl)-AMP (R01135, EC 6.3.4.4). Catalysed by adenylosuccinate synthase: FZ025_15590.
2) N6-(1,2-Dicarboxyethyl)-AMP => AMP. N6-(1,2-Dicarboxyethyl)-AMP <=> Fumarate + AMP (R01083, EC 4.3.2.2). Catalysed by adenylosuccinate lyase: purB.
3) AMP <=> ADP. Reaction R00127 or R00333.
4) ADP <=> ATP. ATP + NDP <=> ADP + Nucleoside triphosphate (R00331, EC 2.7.4.6). Catalysed by nucleoside-diphosphate kinase: FZ025_18665.

## Purine degradation, xanthine => urea (module M00546, partly present)
1) Xanthine => Urate. Reaction R02103 (xdhA, xdhB, FZ025_21255), as in step 7 of module M00958.
2) Urate => 5-Hydroxyisourate. Reaction R02106 or R09514.
3) 5-Hydroxyisourate => 5-Hydroxy-2-oxo-4-ureido-2,5-dihydro-1H-imidazole-5-carboxylate. 5-Hydroxyisourate + H2O <=> 5-Hydroxy-2-oxo-4-ureido-2,5-dihydro-1H-imidazole-5-carboxylate (R06601, EC 3.5.2.17). Catalysed by 5-hydroxyisourate hydrolase: uraH (FZ025_14315).
4) 5-Hydroxy-2-oxo-4-ureido-2,5-dihydro-1H-imidazole-5-carboxylate => (S)-Allantoin. 5-Hydroxy-2-oxo-4-ureido-2,5-dihydro-1H-imidazole-5-carboxylate <=> (S)-Allantoin + CO2 (R06604, EC 4.1.1.97). Catalysed by 2-oxo-4-hydroxy-4-carboxy-5-ureidoimidazoline decarboxylase: uraD (FZ025_14305).
5) (S)-Allantoin <=> Allantoate. (S)-Allantoin + H2O <=> Allantoate (R02425, EC 3.5.2.5). Catalysed by allantoinase: puuE (FZ025_14295).
6) Allantoate <=> Urea. Reaction R02422.

## Guanine ribonucleotide biosynthesis, IMP => GDP,GTP (module M00050, partly present)
1) IMP => Xanthosine 5'-phosphate. IMP + NAD+ + H2O <=> Xanthosine 5'-phosphate + NADH + H+ (R01130, EC 1.1.1.205). Catalysed by IMP dehydrogenase: guaB (FZ025_18735).
2) Xanthosine 5'-phosphate => GMP. Reaction R01230 or R01231.
3) GMP <=> GDP. ATP + GMP <=> ADP + GDP (R00332, EC 2.7.4.8). Catalysed by guanylate kinase: FZ025_13270.
4) GDP <=> GTP. ATP + GDP <=> ADP + GTP (R00330, EC 2.7.4.6). Catalysed by nucleoside-diphosphate kinase: FZ025_18665.

## Guanine ribonucleotide degradation, GMP => Urate (module M00959, partly present)
1) GMP => Guanosine. GMP + H2O <=> Guanosine + Orthophosphate (R01227, EC 3.1.3.5). Catalysed by 5'-nucleotidase: FZ025_17910; 5'/3'-nucleotidase: surE.
2) Guanosine <=> Guanine. Guanosine + Orthophosphate <=> Guanine + alpha-D-Ribose 1-phosphate (R02147, EC 2.4.2.1). Catalysed by purine-nucleoside/S-methyl-5'-thioadenosine phosphorylase / adenosine deaminase: pgeF.
3) Guanine => Xanthine. Reaction R01676.
4) Xanthine => Urate. Reaction R02103 (xdhA, xdhB, FZ025_21255), as in step 7 of module M00958.

## Further reactions
D-Ribose 5-phosphate => 5-Phospho-alpha-D-ribose 1-diphosphate. ATP + D-Ribose 5-phosphate <=> AMP + 5-Phospho-alpha-D-ribose 1-diphosphate (R01049, EC 2.7.6.1). Catalysed by ribose-phosphate pyrophosphokinase: FZ025_03995.
AMP => Adenine. AMP + H2O <=> Adenine + D-Ribose 5-phosphate (R00182, EC 3.2.2.4). Catalysed by pyrimidine/purine-5'-nucleotide nucleosidase: FZ025_00725.
dAMP <=> Deoxyadenosine. dAMP + H2O <=> Deoxyadenosine + Orthophosphate (R02088, EC 3.1.3.5). Catalysed by 5'-nucleotidase: FZ025_17910; 5'/3'-nucleotidase: surE.
Adenosine <=> AMP. ATP + Adenosine <=> ADP + AMP (R00185, EC 2.7.1.20). Catalysed by adenosine kinase: FZ025_12125.
Adenosine <=> Adenine. Adenosine + Orthophosphate <=> Adenine + alpha-D-Ribose 1-phosphate (R01561, EC 2.4.2.1). Catalysed by purine-nucleoside/S-methyl-5'-thioadenosine phosphorylase / adenosine deaminase: pgeF.
Xanthosine 5'-phosphate => Xanthosine. Xanthosine 5'-phosphate + H2O <=> Xanthosine + Orthophosphate (R02719, EC 3.1.3.5). Catalysed by 5'-nucleotidase: FZ025_17910; 5'/3'-nucleotidase: surE.
Oxamate => Oxalate + Ammonia. Oxamate + H2O <=> Oxalate + Ammonia (R11617, EC 3.5.1.126). Catalysed by oxamate amidohydrolase: FZ025_14220.
(S)-Ureidoglycine => Glycine + Oxalureate. (S)-Ureidoglycine + Glyoxylate <=> Glycine + Oxalureate (R10908, EC 2.6.1.112). Catalysed by (S)-ureidoglycine---glyoxylate transaminase: FZ025_14290.
ATP => AMP. ATP + H2O <=> AMP + Diphosphate (R00087, EC 3.6.1.9). Catalysed by nucleoside triphosphate diphosphatase: mazG (FZ025_15540).
dGTP => dGMP. dGTP + H2O <=> dGMP + Diphosphate (R01855, EC 3.6.1.-). Catalysed by XTP/dITP diphosphohydrolase: rdgB (FZ025_13195).
dGMP <=> Deoxyguanosine. dGMP + H2O <=> Deoxyguanosine + Orthophosphate (R01968, EC 3.1.3.5). Catalysed by 5'-nucleotidase: FZ025_17910; 5'/3'-nucleotidase: surE.
dGMP <=> dGDP. ATP + dGMP <=> ADP + dGDP (R02090, EC 2.7.4.8). Catalysed by guanylate kinase: FZ025_13270.
N6-Succino-2-amino-2'-deoxyadenylate => dZMP. N6-Succino-2-amino-2'-deoxyadenylate <=> dZMP + Fumarate (R12851, EC 4.3.2.2). Catalysed by adenylosuccinate lyase: purB.
dZMP => dZDP. dZMP + ATP <=> dZDP + ADP (R12852, EC 2.7.4.8). Catalysed by guanylate kinase: FZ025_13270.
dZDP => dZTP. dZDP + ATP <=> dZTP + ADP (R12853, EC 2.7.4.6). Catalysed by nucleoside-diphosphate kinase: FZ025_18665.
GTP => GMP. GTP + H2O <=> GMP + Diphosphate (R00426, EC 3.6.1.9). Catalysed by nucleoside triphosphate diphosphatase: mazG.
GTP => Guanosine 3'-diphosphate 5'-triphosphate. ATP + GTP <=> AMP + Guanosine 3'-diphosphate 5'-triphosphate (R00429, EC 2.7.6.5). Catalysed by GTP diphosphokinase / guanosine-3',5'-bis(diphosphate) 3'-diphosphatase: FZ025_13280.
Guanosine 3'-diphosphate 5'-triphosphate <=> Guanosine 3',5'-bis(diphosphate). Guanosine 3'-diphosphate 5'-triphosphate + H2O <=> Guanosine 3',5'-bis(diphosphate) + Orthophosphate (R03409, EC 3.6.1.11, 3.6.1.40). Catalysed by exopolyphosphatase / guanosine-5'-triphosphate,3'-diphosphate pyrophosphatase: ppx (FZ025_04125).
Guanosine 3',5'-bis(diphosphate) <=> GDP. Guanosine 3',5'-bis(diphosphate) + H2O <=> GDP + Diphosphate (R00336, EC 3.1.7.2). Catalysed by GTP diphosphokinase / guanosine-3',5'-bis(diphosphate) 3'-diphosphatase: FZ025_13280.
IDP <=> ITP. ATP + IDP <=> ADP + ITP (R00722, EC 2.7.4.6). Catalysed by nucleoside-diphosphate kinase: FZ025_18665.
ITP => IMP. ITP + H2O <=> IMP + Diphosphate (R00720, EC 3.6.1.66). Catalysed by XTP/dITP diphosphohydrolase: rdgB; nucleoside triphosphate diphosphatase: mazG.
ADP-ribose => D-Ribose 5-phosphate. ADP-ribose + H2O <=> AMP + D-Ribose 5-phosphate (R01054, EC 3.6.1.-). Catalysed by ADP compounds hydrolase: nudE (FZ025_15530).
XTP => Xanthosine 5'-phosphate. XTP + H2O <=> Xanthosine 5'-phosphate + Diphosphate (R02720, EC 3.6.1.66). Catalysed by XTP/dITP diphosphohydrolase: rdgB.
dIDP <=> dITP. ATP + dIDP <=> ADP + dITP (R03530, EC 2.7.4.6). Catalysed by nucleoside-diphosphate kinase: FZ025_18665.
dITP => 2'-Deoxyinosine 5'-phosphate. dITP + H2O <=> 2'-Deoxyinosine 5'-phosphate + Diphosphate (R03531, EC 3.6.1.66). Catalysed by XTP/dITP diphosphohydrolase: rdgB.
3'-AMP => Adenosine. 3'-AMP + H2O <=> Adenosine + Orthophosphate (R01562, EC 3.1.3.6). Catalysed by 5'/3'-nucleotidase: surE.
Guanosine 3'-phosphate => Guanosine. Guanosine 3'-phosphate + H2O <=> Guanosine + Orthophosphate (R02148, EC 3.1.3.6). Catalysed by 5'/3'-nucleotidase: surE.
Sulfate => Adenylyl sulfate. ATP + Sulfate <=> Diphosphate + Adenylyl sulfate (R00529, EC 2.7.7.4). Catalysed by bifunctional enzyme CysN/CysC: cysN (FZ025_14425); sulfate adenylyltransferase subunit 2: cysD (FZ025_14420).
Adenylyl sulfate => 3'-Phosphoadenylyl sulfate. ATP + Adenylyl sulfate <=> ADP + 3'-Phosphoadenylyl sulfate (R00509, EC 2.7.1.25). Catalysed by bifunctional enzyme CysN/CysC: cysN.

## Modules complete in this genome
De novo purine biosynthesis, PRPP + glutamine => IMP (M00048)
Adenine ribonucleotide biosynthesis, IMP => ADP,ATP (M00049)
Deoxyribonucleotide biosynthesis, ADP/GDP/CDP/UDP => dATP/dGTP/dCTP/dUTP (M00053)
PRPP biosynthesis, ribose-5P => PRPP (M00005)
Adenine ribonucleotide degradation, AMP => Urate (M00958)
